Nitrate reduction (assimilation) in Streptomyces qinglanensis

Class: Nitrogen metabolism. Proteins placed by automatic annotation (unreviewed entries).

Member: assimilatory sulfite reductase (ferredoxin) (EC 1.8.7.1). Genes: SAMN05421870_101417 (A0A1H9NIQ7)
  hydrogen sulfide + 6 oxidized [2Fe-2S]-[ferredoxin] + 3 H2O = sulfite + 6 reduced [2Fe-2S]-[ferredoxin] + 7 H(+) [RHEA:23132]
